Organism: Coffea canephora
Source: MapMan bin assignment (PLAZA 5.0)

Genes assigned to this bin (1):
- Cc02_g04600

MapMan bin: Lipid metabolism > sphingolipid biosynthesis > ceramide kinase
Identifier: 5.4.13
Parent bin: Lipid metabolism > sphingolipid biosynthesis
